Lipoprotein biosynthesis (N-acyl transfer) in Nitrosomonas mobilis

Class: Protein modification. Proteins placed by automatic annotation (unreviewed entries).

Member: apolipoprotein N-acyltransferase (EC 2.3.1.269). Genes: lnt (NSMM_340043, A0A1G5SDP0)
  N-terminal S-1,2-diacyl-sn-glyceryl-L-cysteinyl-[lipoprotein] + a glycerophospholipid = N-acyl-S-1,2-diacyl-sn-glyceryl-L-cysteinyl-[lipoprotein] + a 2-acyl-sn-glycero-3-phospholipid + H(+) [RHEA:48228]
